FMN biosynthesis in Castellaniella defragrans 65Phen

Class: Cofactor biosynthesis. Proteins placed by automatic annotation (unreviewed entries).

Sub-pathway: FMN from riboflavin (ATP route)
Step 1 of 1: riboflavin kinase (EC 2.7.1.26); FAD synthase (EC 2.7.7.2). Genes: BN940_11366 (W8X4C6)
  riboflavin + ATP = FMN + ADP + H(+) [RHEA:14357]
  FMN + ATP + H(+) = FAD + diphosphate [RHEA:17237]
